# Alanine, aspartate and glutamate metabolism - Photorhabdus laumondii subsp. laumondii TTO1
KEGG pathway plu00250
Organism: Photorhabdus laumondii subsp. laumondii TTO1 (Prokaryotes > Bacteria > Enterobacteria > Photorhabdus)
Derived from the reference map by orthology, which does not show that the pathway is active here.
Class: Metabolism > Amino acid metabolism

## GABA (gamma-Aminobutyrate) shunt (module M00027, partly present)
1. L-Glutamate => 4-Aminobutanoate. Reaction R00261. No gene is listed for this step.
2. 4-Aminobutanoate <=> Succinate semialdehyde. 4-Aminobutanoate + 2-Oxoglutarate <=> Succinate semialdehyde + L-Glutamate (R01648, EC 2.6.1.19). Catalysed by 4-aminobutyrate aminotransferase: goaG (plu2347).
3. Succinate semialdehyde => Succinate. Succinate semialdehyde + NAD+ + H2O <=> Succinate + NADH + H+ (R00713, EC 1.2.1.16). Catalysed by succinate-semialdehyde dehydrogenase / glutarate-semialdehyde dehydrogenase: gabD (plu0984). Alternatively: Succinate semialdehyde + NADP+ + H2O <=> Succinate + NADPH + H+ (R00714, EC 1.2.1.16, 1.2.1.79). Catalysed by succinate-semialdehyde dehydrogenase / glutarate-semialdehyde dehydrogenase: gabD.

## Further reactions
* L-Glutamate <=> Ammonia + 2-Oxoglutarate. L-Glutamate + NADP+ + H2O <=> 2-Oxoglutarate + Ammonia + NADPH + H+ (R00248, EC 1.4.1.13, 1.4.1.4). Catalysed by glutamate dehydrogenase (NADP+): gdhA (plu0122); glutamate synthase (NADPH) large chain: gltB (plu4009); glutamate synthase (NADPH) small chain: gltD (plu4010).
* L-Glutamine + 2-Oxoglutarate => L-Glutamate. 2 L-Glutamate + NADP+ <=> L-Glutamine + 2-Oxoglutarate + NADPH + H+ (R00114, EC 1.4.1.13). Catalysed by glutamate synthase (NADPH) large chain: gltB; glutamate synthase (NADPH) small chain: gltD.
* L-Glutamate => L-Glutamine. ATP + L-Glutamate + Ammonia <=> ADP + Orthophosphate + L-Glutamine (R00253, EC 6.3.1.2). Catalysed by glutamine synthetase: glnA (plu0237).
* L-Glutamine => Ammonia + L-Glutamate. L-Glutamine + H2O <=> L-Glutamate + Ammonia (R00256, EC 3.5.1.2, 6.3.5.5). Catalysed by glutaminase: unnamed protein product (plu1172); carbamoyl-phosphate synthase large subunit: carB (plu0604); carbamoyl-phosphate synthase small subunit: carA (plu0603).
* L-Glutamine => Carbamoyl phosphate. 2 ATP + L-Glutamine + HCO3- + H2O <=> 2 ADP + Orthophosphate + L-Glutamate + Carbamoyl phosphate (R00575, EC 6.3.5.5). Catalysed by carbamoyl-phosphate synthase large subunit: carB; carbamoyl-phosphate synthase small subunit: carA.
* L-Glutamine => D-Glucosamine 6-phosphate. L-Glutamine + D-Fructose 6-phosphate <=> L-Glutamate + D-Glucosamine 6-phosphate (R00768, EC 2.6.1.16). Catalysed by glutamine---fructose-6-phosphate transaminase (isomerizing): glmS (plu0037).
* L-Glutamine => 5-Phosphoribosylamine. 5-Phosphoribosylamine + Diphosphate + L-Glutamate <=> L-Glutamine + 5-Phospho-alpha-D-ribose 1-diphosphate + H2O (R01072, EC 2.4.2.14). Catalysed by amidophosphoribosyltransferase: purF (plu3167).
* (S)-1-Pyrroline-5-carboxylate <=> L-Glutamate. (S)-1-Pyrroline-5-carboxylate + NAD+ + 2 H2O <=> L-Glutamate + NADH + H+ (R00707, EC 1.2.1.88). Catalysed by RHH-type transcriptional regulator, proline utilization regulon repressor / proline dehydrogenase / delta 1-pyrroline-5-carboxylate dehydrogenase: putA (plu1957).
* (S)-1-Pyrroline-5-carboxylate <=> L-Glutamate. (S)-1-Pyrroline-5-carboxylate + NADP+ + 2 H2O <=> L-Glutamate + NADPH + H+ (R00708, EC 1.2.1.88). Catalysed by RHH-type transcriptional regulator, proline utilization regulon repressor / proline dehydrogenase / delta 1-pyrroline-5-carboxylate dehydrogenase: putA.
* L-Alanine <=> Pyruvate. L-Alanine + 2-Oxoglutarate <=> Pyruvate + L-Glutamate (R00258, EC 2.6.1.2). Catalysed by alanine-synthesizing transaminase: unnamed protein product (plu3091).
* L-Aspartate <=> Oxaloacetate. L-Aspartate + 2-Oxoglutarate <=> Oxaloacetate + L-Glutamate (R00355, EC 2.6.1.1). Catalysed by aspartate aminotransferase: aspC (plu1750).
* L-Aspartate => Oxaloacetate. L-Aspartate + H2O + Oxygen <=> Oxaloacetate + Ammonia + Hydrogen peroxide (R00357, EC 1.4.3.16). Catalysed by L-aspartate oxidase: nadB (plu3347).
* L-Aspartate => L-Asparagine. ATP + L-Aspartate + Ammonia <=> AMP + Diphosphate + L-Asparagine (R00483, EC 6.3.1.1). Catalysed by aspartate--ammonia ligase: asnA (plu0052).
* L-Asparagine => L-Aspartate. L-Asparagine + H2O <=> L-Aspartate + Ammonia (R00485, EC 3.5.1.1). Catalysed by L-asparaginase: ansA (plu2554), ansB (plu1616).
* L-Aspartate => Fumarate. L-Aspartate <=> Fumarate + Ammonia (R00490, EC 4.3.1.1). Catalysed by aspartate ammonia-lyase: aspA (plu4137).
* L-Aspartate <=> L-Asparagine. ATP + L-Aspartate + L-Glutamine + H2O <=> AMP + Diphosphate + L-Asparagine + L-Glutamate (R00578, EC 6.3.5.4). Catalysed by asparagine synthase (glutamine-hydrolysing): unnamed protein product (plu2770).
* L-Aspartate => N6-(1,2-Dicarboxyethyl)-AMP. GTP + IMP + L-Aspartate <=> GDP + Orthophosphate + N6-(1,2-Dicarboxyethyl)-AMP (R01135, EC 6.3.4.4). Catalysed by adenylosuccinate synthase: purA (plu4577), unnamed protein product (plu0794).
* N6-(1,2-Dicarboxyethyl)-AMP => Fumarate. N6-(1,2-Dicarboxyethyl)-AMP <=> Fumarate + AMP (R01083, EC 4.3.2.2). Catalysed by adenylosuccinate lyase: purB (plu2806).
* L-Aspartate => N-Carbamoyl-L-aspartate. Carbamoyl phosphate + L-Aspartate <=> Orthophosphate + N-Carbamoyl-L-aspartate (R01397, EC 2.1.3.2). Catalysed by aspartate carbamoyltransferase catalytic subunit: pyrB (plu4492); aspartate carbamoyltransferase regulatory subunit: pyrI (plu4497).
* L-Aspartate => N-(L-Arginino)succinate. ATP + L-Citrulline + L-Aspartate <=> AMP + Diphosphate + N-(L-Arginino)succinate (R01954, EC 6.3.4.5). Catalysed by argininosuccinate synthase: argG (plu4742), unnamed protein product (plu4567).
* N-(L-Arginino)succinate => Fumarate. N-(L-Arginino)succinate <=> Fumarate + L-Arginine (R01086, EC 4.3.2.1). Catalysed by argininosuccinate lyase: argH (plu4741).
